Organism: Muribacter muris. Proteins placed by automatic annotation (unreviewed entries).

Sub-pathway: L-leucine from 3-methyl-2-oxobutanoate
Step 1 of 4: 2-isopropylmalate synthase (EC 2.3.3.13). Genes: leuA (RO21_08920, A0A0J5P5E0)
  3-methyl-2-oxobutanoate + acetyl-CoA + H2O = (2S)-2-isopropylmalate + CoA + H(+) [RHEA:21524]
Step 2 of 4: 3-isopropylmalate dehydratase (EC 4.2.1.33). Genes: leuD (RO21_08715, A0A0J5P3B8), leuC (RO21_08710, A0A0J5S2C7)
  (2R,3S)-3-isopropylmalate = (2S)-2-isopropylmalate [RHEA:32287]
Step 3 of 4: 3-isopropylmalate dehydrogenase (EC 1.1.1.85). Genes: leuB (RO21_02460, A0A0J5P8X8)
  (2R,3S)-3-isopropylmalate + NAD(+) = 4-methyl-2-oxopentanoate + CO2 + NADH [RHEA:32271]
Step 4 of 4: branched-chain-amino-acid transaminase (EC 2.6.1.42). Genes: RO21_03315 (A0A0J5P8X7)
  L-leucine + 2-oxoglutarate = 4-methyl-2-oxopentanoate + L-glutamate [RHEA:18321]
  L-valine + 2-oxoglutarate = 3-methyl-2-oxobutanoate + L-glutamate [RHEA:24813]
  L-isoleucine + 2-oxoglutarate = (S)-3-methyl-2-oxopentanoate + L-glutamate [RHEA:24801]

Pathway: L-leucine biosynthesis (amino-acid biosynthesis) in Muribacter muris.
